Organism: Mus musculus (translated from human by orthology)

Regulation collected from pathway and interaction resources:
1. Ar (Androgen receptor) regulates transcription of [this gene product] [HTRIdb; PMID 20610535]

Target: Abtb3
Identifier: Q6GQW0
Protein name: Ankyrin repeat- and BTB/POZ domain-containing protein 3